Organism: Oryza meyeriana var. granulata. Proteins placed by automatic annotation (unreviewed entries).

Sub-pathway: GMP from XMP (L-Gln route)
Step 1 of 1: GMP synthase (glutamine-hydrolyzing) (EC 6.3.5.2). Genes: E2562_029760 (A0A6G1CJE1)
  XMP + L-glutamine + ATP + H2O = GMP + L-glutamate + AMP + diphosphate + 2 H(+) [RHEA:11680]

Pathway: GMP biosynthesis (purine metabolism) in Oryza meyeriana var. granulata.
